Clusters of the STRING functional association network
Organism: Cynara cardunculus var. scolymus

Transmembrane amino acid transporter protein: Ccrd_002247, Ccrd_017603, Ccrd_012409, Ccrd_011709, Ccrd_010082
Mixed, incl. Gamma interferon inducible lysosomal thiol reductase GILT, and EF hand: Ccrd_026275, Ccrd_004907, Ccrd_000307, Ccrd_014518, Ccrd_018004, Ccrd_024082
GCF, C-terminal, and DEAD-box helicase, OB fold: Ccrd_024392, Ccrd_008135, Ccrd_003054, Ccrd_003112, Ccrd_002090, Ccrd_000369, Ccrd_017264, Ccrd_016276, Ccrd_009090, Ccrd_023732, Ccrd_013457
Mixed, incl. ETO1-like, and aromatic-amino-acid:2-oxoglutarate aminotransferase activity: Ccrd_003532, Ccrd_018367, Ccrd_014446, Ccrd_021185, Ccrd_021175, Ccrd_017791
Mixed, incl. Beta-glucanase, and Auxin efflux carrier, plant type: Ccrd_006154, Ccrd_001960, Ccrd_018269, Ccrd_012321, Ccrd_004136
ATP-binding cassette transporter, PDR-like subfamily G, domain 1, and Domain in transcription factors and synapse-associated proteins: Ccrd_007668, Ccrd_017883, Ccrd_011977, Ccrd_000074, Ccrd_014985, Ccrd_014197, Ccrd_026576
Mixed, incl. STING mediated induction of host immune responses, and DEx/H-box helicases activate type I IFN and inflammatory cytokines production: Ccrd_008135, Ccrd_002090, Ccrd_016276, Ccrd_023732, Ccrd_013457
Mixed, incl. N6-(Delta2-isopentenyl)-adenosine 5-monophosphate phosphoribohydrolase activity, and Glycosyl transferase family 2: Ccrd_025740, Ccrd_007571, Ccrd_006225, Ccrd_004472, Ccrd_003555, Ccrd_023414, Ccrd_015848, Ccrd_013875, Ccrd_012661, Ccrd_025850, Ccrd_025127, Ccrd_025093, Ccrd_024409, Ccrd_016488
N6-(Delta2-isopentenyl)-adenosine 5-monophosphate phosphoribohydrolase activity, and Arachidonate production from DAG: Ccrd_025740, Ccrd_007571, Ccrd_006225, Ccrd_012661, Ccrd_024409
Glycosyl transferase family 2, and Transmembrane amino acid transporter protein: Ccrd_003555, Ccrd_023414, Ccrd_015848, Ccrd_025127, Ccrd_025093
Tetrapeptide transporter, OPT1/isp4, and Transmembrane protein DDB_G0292058-like: Ccrd_005510, Ccrd_012693, Ccrd_014896, Ccrd_020075, Ccrd_010721
Ribosome associated membrane protein RAMP4, and Cytochrome b5, heme-binding site: Ccrd_022774, Ccrd_010029, Ccrd_000037, Ccrd_010112, Ccrd_002228
Mixed, incl. Pyrophosphate-energised proton pump, and Nodulin-like: Ccrd_024801, Ccrd_008746, Ccrd_006450, Ccrd_003883, Ccrd_023377, Ccrd_022695, Ccrd_015276, Ccrd_014058, Ccrd_010501, Ccrd_009895, Ccrd_009284, Ccrd_001891, Ccrd_021242, Ccrd_021178, Ccrd_020508, Ccrd_016857, Ccrd_015157, Ccrd_014603
Mixed, incl. Multidrug and toxic compound extrusion family, eukaryotic, and Wound-induced protein WI12: Ccrd_008746, Ccrd_023377, Ccrd_022695, Ccrd_014058, Ccrd_010501, Ccrd_009284, Ccrd_001891, Ccrd_021242, Ccrd_021178, Ccrd_020508, Ccrd_016857, Ccrd_015157, Ccrd_014603
Mixed, incl. Wound-induced protein WI12, and Multidrug and toxic compound extrusion family, eukaryotic: Ccrd_008746, Ccrd_009284, Ccrd_001891, Ccrd_021178, Ccrd_016857, Ccrd_015157, Ccrd_014603
Sugar phosphate transporter, and Nodulin-like: Ccrd_023377, Ccrd_022695, Ccrd_014058, Ccrd_021242, Ccrd_020508
Pyrophosphate-energised proton pump, and Nodulin-like: Ccrd_024801, Ccrd_006450, Ccrd_003883, Ccrd_015276, Ccrd_009895
Mixed, incl. E3 ubiquitin ligase RBR family, and Domain of Unknown Function (DUF908): Ccrd_026274, Ccrd_025658, Ccrd_024241, Ccrd_007626, Ccrd_005956, Ccrd_003228, Ccrd_002697, Ccrd_002695, Ccrd_002696, Ccrd_002345, Ccrd_000666, Ccrd_023571, Ccrd_022529, Ccrd_021873, Ccrd_021468, Ccrd_021456, Ccrd_020214, Ccrd_019745, Ccrd_019374, Ccrd_019375, Ccrd_014823, Ccrd_014133, Ccrd_013950, Ccrd_013948, Ccrd_013942, Ccrd_013350, Ccrd_013149, Ccrd_009755, Ccrd_026507, Ccrd_025383, Ccrd_026802, Ccrd_005481, Ccrd_002740, Ccrd_001798, Ccrd_023885, Ccrd_021258, Ccrd_012525, Ccrd_001984, Ccrd_014822
E3 ubiquitin ligase RBR family, and RSF complex: Ccrd_024241, Ccrd_007626, Ccrd_005956, Ccrd_003228, Ccrd_000666, Ccrd_023571, Ccrd_022529, Ccrd_021873, Ccrd_021468, Ccrd_021456, Ccrd_020214, Ccrd_019745, Ccrd_014133, Ccrd_013950, Ccrd_013948, Ccrd_013942, Ccrd_013350, Ccrd_013149, Ccrd_026802, Ccrd_005481, Ccrd_002740, Ccrd_001798, Ccrd_023885
E3 ubiquitin ligase RBR family: Ccrd_024241, Ccrd_007626, Ccrd_005956, Ccrd_003228, Ccrd_021873, Ccrd_021468, Ccrd_021456, Ccrd_019745, Ccrd_014133, Ccrd_013950, Ccrd_013948, Ccrd_013942, Ccrd_013350, Ccrd_013149, Ccrd_026802, Ccrd_005481, Ccrd_002740, Ccrd_023885
E3 ubiquitin ligase RBR family: Ccrd_024241, Ccrd_007626, Ccrd_005956, Ccrd_021456, Ccrd_019745, Ccrd_014133, Ccrd_013950, Ccrd_013942, Ccrd_013350, Ccrd_026802, Ccrd_005481, Ccrd_023885
IBR domain: Ccrd_024241, Ccrd_005956, Ccrd_021456, Ccrd_019745, Ccrd_014133, Ccrd_013942
Mixed, incl. Domain of Unknown Function (DUF908), and Protein retention in Golgi apparatus: Ccrd_026274, Ccrd_025658, Ccrd_002697, Ccrd_002695, Ccrd_002696, Ccrd_002345, Ccrd_019374, Ccrd_019375, Ccrd_014823, Ccrd_009755, Ccrd_026507, Ccrd_025383, Ccrd_021258, Ccrd_012525, Ccrd_001984, Ccrd_014822
HUWE1/REV1, ubiquitin-binding motif, and Domain of Unknown Function (DUF913): Ccrd_026274, Ccrd_025658, Ccrd_019374, Ccrd_019375, Ccrd_025383
Protein retention in Golgi apparatus, and 3-5 exonuclease: Ccrd_002697, Ccrd_002695, Ccrd_002696, Ccrd_002345, Ccrd_021258
Mixed, incl. 5-3 DNA helicase activity, and TOM1-like protein, plant: Ccrd_026769, Ccrd_025807, Ccrd_024188, Ccrd_003640, Ccrd_003011, Ccrd_023181, Ccrd_017065, Ccrd_017009, Ccrd_016263, Ccrd_016195, Ccrd_016020, Ccrd_014096, Ccrd_014084, Ccrd_012940, Ccrd_012936, Ccrd_011753, Ccrd_010363, Ccrd_025579, Ccrd_006495, Ccrd_000437, Ccrd_000813, Ccrd_000812, Ccrd_017018
5-3 DNA helicase activity, and Domain present in VPS-27, Hrs and STAM: Ccrd_003011, Ccrd_017065, Ccrd_014096, Ccrd_012940, Ccrd_012936, Ccrd_010363, Ccrd_006495, Ccrd_000437, Ccrd_000813, Ccrd_000812, Ccrd_017018
5-3 DNA helicase activity, and Domain of unknown function DUF6469: Ccrd_017065, Ccrd_012940, Ccrd_012936, Ccrd_000813, Ccrd_000812, Ccrd_017018
SR140, RNA recognition motif, and Tudor domain: Ccrd_002368, Ccrd_021030, Ccrd_009034, Ccrd_006341, Ccrd_010266
Mixed, incl. Domain of unknown function DUF6469, and Root UVB sensitive family: Ccrd_024188, Ccrd_023181, Ccrd_016263, Ccrd_016020, Ccrd_025579
Sugar/inositol transporter, and Carboxylesterase family: Ccrd_025845, Ccrd_025390, Ccrd_026152, Ccrd_007052, Ccrd_005605, Ccrd_004728, Ccrd_004709, Ccrd_001859, Ccrd_001066, Ccrd_000303, Ccrd_022639, Ccrd_022421, Ccrd_021457, Ccrd_020612, Ccrd_019892, Ccrd_019457, Ccrd_018882, Ccrd_018727, Ccrd_015880, Ccrd_015691, Ccrd_015585, Ccrd_014112, Ccrd_013349, Ccrd_012755, Ccrd_011538, Ccrd_010010, Ccrd_010001, Ccrd_024434, Ccrd_007930, Ccrd_004372, Ccrd_023372, Ccrd_020739, Ccrd_020476, Ccrd_018917, Ccrd_014849, Ccrd_012758, Ccrd_009751, Ccrd_009671, Ccrd_024354, Ccrd_024153, Ccrd_008617, Ccrd_001499, Ccrd_015508
Sugar/inositol transporter, and Carboxylesterase family: Ccrd_025390, Ccrd_026152, Ccrd_007052, Ccrd_005605, Ccrd_004709, Ccrd_001066, Ccrd_000303, Ccrd_022421, Ccrd_021457, Ccrd_020612, Ccrd_019892, Ccrd_019457, Ccrd_018882, Ccrd_018727, Ccrd_015691, Ccrd_015585, Ccrd_014112, Ccrd_013349, Ccrd_012755, Ccrd_011538, Ccrd_010010, Ccrd_010001, Ccrd_007930, Ccrd_023372, Ccrd_020476, Ccrd_018917, Ccrd_012758, Ccrd_009751, Ccrd_009671, Ccrd_024153, Ccrd_008617
Sugar/inositol transporter: Ccrd_026152, Ccrd_005605, Ccrd_004709, Ccrd_001066, Ccrd_022421, Ccrd_020612, Ccrd_019892, Ccrd_019457, Ccrd_018882, Ccrd_018727, Ccrd_015691, Ccrd_015585, Ccrd_014112, Ccrd_011538, Ccrd_010010, Ccrd_010001, Ccrd_007930, Ccrd_023372, Ccrd_020476, Ccrd_018917, Ccrd_012758, Ccrd_009751, Ccrd_009671, Ccrd_024153, Ccrd_008617
Sugar/inositol transporter: Ccrd_005605, Ccrd_001066, Ccrd_022421, Ccrd_020612, Ccrd_019892, Ccrd_018882, Ccrd_018727, Ccrd_015691, Ccrd_015585, Ccrd_014112, Ccrd_011538, Ccrd_010010, Ccrd_010001, Ccrd_007930, Ccrd_023372, Ccrd_020476, Ccrd_018917, Ccrd_009671, Ccrd_024153, Ccrd_008617
Sugar/inositol transporter: Ccrd_005605, Ccrd_001066, Ccrd_022421, Ccrd_020612, Ccrd_019892, Ccrd_018882, Ccrd_018727, Ccrd_015585, Ccrd_014112, Ccrd_010010, Ccrd_020476, Ccrd_018917, Ccrd_009671, Ccrd_024153, Ccrd_008617
Sugar (and other) transporter: Ccrd_001066, Ccrd_022421, Ccrd_019892, Ccrd_018882, Ccrd_015585, Ccrd_014112, Ccrd_010010, Ccrd_018917, Ccrd_009671, Ccrd_008617
Carbohydrate:proton symporter activity, and Sugar transport protein STP/MST-like, plant: Ccrd_001066, Ccrd_022421, Ccrd_018882, Ccrd_014112, Ccrd_018917
Sugar/inositol transporter: Ccrd_005605, Ccrd_020612, Ccrd_018727, Ccrd_020476, Ccrd_024153
Myo-inositol transport, and Carboxylesterase family: Ccrd_025390, Ccrd_007052, Ccrd_000303, Ccrd_021457, Ccrd_013349, Ccrd_012755
Mixed, incl. Phosphoglycerate transmembrane transport, and Phytochelatin synthase, N-terminal catalytic domain: Ccrd_025845, Ccrd_022639, Ccrd_024434, Ccrd_020739, Ccrd_014849, Ccrd_024354
